A KEGG organism pathway
Organism: Pauljensenia hongkongensis (Prokaryotes > Bacteria > Actinomycetota > Pauljensenia)
Genes are placed on KEGG's reference pathway by orthology. The organism may not use every step.
Only part of this genome's gene assignments is listed here.

## Reactions
- Succinate + Quinone => Fumarate + Hydroquinone. Quinone + Succinate <=> Hydroquinone + Fumarate (R02164, EC 1.3.5.1). Catalysed by succinate dehydrogenase flavoprotein subunit: sdhA (BH719_04300).
- Ubiquinone + NADH + H+ => Ubiquinol + NAD+. Ubiquinone + NADH + H+ + 4 H+ <=> Ubiquinol + NAD+ + 4 H+ (R11945, EC 7.1.1.2). Catalysed by NADH-quinone oxidoreductase subunit D: BH719_08520.

The pathway described above: Oxidative phosphorylation - Pauljensenia hongkongensis
KEGG pathway phon00190
Class: Metabolism > Energy metabolism
